Organism: Actinobacillus delphinicola. Proteins placed by automatic annotation (unreviewed entries).

Sub-pathway: D-glyceraldehyde 3-phosphate and acetaldehyde from 2-deoxy-alpha-D-ribose 1-phosphate
Step 2 of 2: deoxyribose-phosphate aldolase (EC 4.1.2.4). Genes: deoC2 (NCTC12871_00690, A0A448TTL9)
  2-deoxy-D-ribose 5-phosphate = D-glyceraldehyde 3-phosphate + acetaldehyde [RHEA:12821]

Pathway: 2-deoxy-D-ribose 1-phosphate degradation (carbohydrate degradation) in Actinobacillus delphinicola.
